Target: Dlk2
Organism: Rattus norvegicus (translated from human by orthology)
Identifier: D3ZUK3
Protein name: Protein delta homolog 2

Regulation collected from pathway and interaction resources:
- A0A8I6GAS1 acts on Dlk2 [HPRD, SPIKE, iTALK; PMID 16189514, 16713569]
- A6HIY5 acts on Dlk2 [HPRD, SPIKE, iTALK; PMID 16189514, 16713569]
- ENSRNOG00000068861 acts on Dlk2 [HPRD, SPIKE, iTALK; PMID 16189514, 16713569]
- Signalling regulators without a cited paper, each acts on Dlk2: Notch1 [Ramilowski2015]
- A0A8I5ZW83 induces transcription of Dlk2 [ExTRI, NTNU.Curated; PMID 22306741]
- Binding partners, no direction known: A0A0G2K0E4 [HPRD, SPIKE; PMID 16189514, 16713569]; Adamtsl4 [HPRD, SPIKE; PMID 16189514]